Lysosome - Aureococcus anophagefferens
KEGG pathway aaf04142
Organism: Aureococcus anophagefferens (Eukaryotes > Protists > Stramenopiles > Pelagophytes)
Genes are placed on KEGG's reference pathway by orthology. The organism may not use every step.
Class: Cellular Processes > Transport and catabolism

Lysosomes are membrane-delimited organelles in animal cells serving as the cell's main digestive compartment to which all sorts of macromolecules are delivered for degradation. They contain more than 40 hydrolases in an acidic environment (pH of about 5). After synthesis in the ER, lysosomal enzymes are decorated with mannose-6-phosphate residues, which are recognized by mannose-6-phosphate receptors in the trans-Golgi network. They are packaged into clathrin-coated vesicles and are transported to late endosomes. Substances for digestion are acquired by the lysosomes via a series of processes including endocytosis, phagocytosis, and autophagy.

Genes:
* AURANDRAFT_53354: hypothetical protein [K02154]
* AURANDRAFT_59824: hypothetical protein [K02146]
* AURANDRAFT_32575: hypothetical protein [K02155]
* AURANDRAFT_30346: hypothetical protein [K03661]
* AURANDRAFT_32318: hypothetical protein [K01363; EC 3.4.22.1]
* AURANDRAFT_32974: hypothetical protein [K01363; EC 3.4.22.1]
* AURANDRAFT_23053: hypothetical protein [K01379; EC 3.4.23.5]
* AURANDRAFT_71302: hypothetical protein [K01379; EC 3.4.23.5]
* AURANDRAFT_21107: hypothetical protein [K01373; EC 3.4.22.41]
* AURANDRAFT_22129: hypothetical protein [K01373; EC 3.4.22.41]
* AURANDRAFT_22962: hypothetical protein [K01373; EC 3.4.22.41]
* AURANDRAFT_53321: hypothetical protein [K01373; EC 3.4.22.41]
* AURANDRAFT_34950: hypothetical protein [K01366; EC 3.4.22.16]
* AURANDRAFT_3602: hypothetical protein [K01366; EC 3.4.22.16]
* AURANDRAFT_11974: hypothetical protein [K01365; EC 3.4.22.15]
* AURANDRAFT_22037: hypothetical protein [K01365; EC 3.4.22.15]
* AURANDRAFT_31776: hypothetical protein [K01365; EC 3.4.22.15]
* AURANDRAFT_54023: hypothetical protein [K01365; EC 3.4.22.15]
* AURANDRAFT_59482: hypothetical protein [K01365; EC 3.4.22.15]
* AURANDRAFT_12990: hypothetical protein [K08568; EC 3.4.18.1]
* AURANDRAFT_25936: hypothetical protein [K08568; EC 3.4.18.1]
* AURANDRAFT_54735: hypothetical protein [K01369; EC 3.4.22.34]
* AURANDRAFT_24350: hypothetical protein [K01279; EC 3.4.14.9]
* AURANDRAFT_71024: hypothetical protein [K01279; EC 3.4.14.9]
* AURANDRAFT_71465: hypothetical protein [K01279; EC 3.4.14.9]
* AURANDRAFT_31836: hypothetical protein [K12309; EC 3.2.1.23]
* AURANDRAFT_72107: hypothetical protein [K01201; EC 3.2.1.45]
* AURANDRAFT_59860: hypothetical protein [K01206; EC 3.2.1.51]
* AURANDRAFT_22021: hypothetical protein [K12373; EC 3.2.1.52]
* NAG1 (AURANDRAFT_22610): putative glycoside hydrolase [K12373; EC 3.2.1.52]
* NAG4 (AURANDRAFT_24518): hypothetical protein [K12373; EC 3.2.1.52]
* G2 (AURANDRAFT_28648): hypothetical protein [K12373; EC 3.2.1.52]
* G3 (AURANDRAFT_61037): hypothetical protein [K12373; EC 3.2.1.52]
* AURANDRAFT_65096: hypothetical protein [K12373; EC 3.2.1.52]
* AURANDRAFT_67274: hypothetical protein [K01192; EC 3.2.1.25]
* AURANDRAFT_1628: hypothetical protein [K01134; EC 3.1.6.8]
* AURANDRAFT_22237: hypothetical protein [K01134; EC 3.1.6.8]
* AURANDRAFT_13369: hypothetical protein [K01135; EC 3.1.6.12]
* ARS (AURANDRAFT_22180): hypothetical protein [K01135; EC 3.1.6.12]
* ARS13 (AURANDRAFT_23174): putative arylsulfatase [K01135; EC 3.1.6.12]
* AURANDRAFT_2359: hypothetical protein [K01135; EC 3.1.6.12]
* AURANDRAFT_2707: hypothetical protein [K01135; EC 3.1.6.12]
* ARS20 (AURANDRAFT_30634): putative arylsulfatase [K01135; EC 3.1.6.12]
* ARS12 (AURANDRAFT_32660): putative arylsulfatase [K01135; EC 3.1.6.12]
* AURANDRAFT_33025: hypothetical protein [K01135; EC 3.1.6.12]
* ARS6 (AURANDRAFT_66030): hypothetical protein [K01135; EC 3.1.6.12]
* AURANDRAFT_67258: hypothetical protein [K01135; EC 3.1.6.12]
* ARS3 (AURANDRAFT_72312): hypothetical protein [K01135; EC 3.1.6.12]
* AURANDRAFT_12528: hypothetical protein [K01137; EC 3.1.6.14]
* AURANDRAFT_27956: hypothetical protein [K01137; EC 3.1.6.14]
* AURANDRAFT_29931: hypothetical protein [K01137; EC 3.1.6.14]
* AURANDRAFT_62077: hypothetical protein [K01137; EC 3.1.6.14]
* AURANDRAFT_65638: hypothetical protein [K01137; EC 3.1.6.14]
* ITS3 (AURANDRAFT_24889): iduronate-2-sulfatase-like protein [K01136; EC 3.1.6.13]
* ITS1 (AURANDRAFT_63017): hypothetical protein [K01136; EC 3.1.6.13]
* ITS2 (AURANDRAFT_67199): hypothetical protein [K01136; EC 3.1.6.13]
* AURANDRAFT_6565: hypothetical protein [K06129; EC 3.1.1.5]
* AURANDRAFT_20814: hypothetical protein [K14379; EC 3.1.3.2]
* AURANDRAFT_61657: hypothetical protein [K14379; EC 3.1.3.2]
* AURANDRAFT_27577: hypothetical protein [K01074; EC 3.1.2.22]
* AURANDRAFT_29155: hypothetical protein [K01074; EC 3.1.2.22]
* AURANDRAFT_30110: hypothetical protein [K01074; EC 3.1.2.22]
* AURANDRAFT_67661: hypothetical protein [K12385]
* CTN1 (AURANDRAFT_18435): hypothetical protein [K12386]
* AURANDRAFT_71652: hypothetical protein [K21398]
* AURANDRAFT_30994: hypothetical protein [K05656]
* AURANDRAFT_3020: hypothetical protein [K12389]
* AURANDRAFT_68599: hypothetical protein [K12307]
* AURANDRAFT_18589: hypothetical protein [K13444; EC 1.8.3.7]
* AURANDRAFT_52498: hypothetical protein [K04646]
* AURANDRAFT_38872: hypothetical protein [K12391]
* AURANDRAFT_39075: hypothetical protein [K12391]
* AURANDRAFT_52040: hypothetical protein [K12392]
* AURANDRAFT_70425: hypothetical protein [K12393]
* AURANDRAFT_72236: hypothetical protein [K12393]
* AURANDRAFT_25892: hypothetical protein [K12394]
* AURANDRAFT_35471: hypothetical protein [K12394]
* AURANDRAFT_58930: hypothetical protein [K12394]
* AURANDRAFT_832: hypothetical protein [K12396]
* AURANDRAFT_24528: hypothetical protein [K12397]
* AURANDRAFT_38469: hypothetical protein [K12398]
* AURANDRAFT_55259: hypothetical protein [K12398]
* AURANDRAFT_21819: hypothetical protein [K12399]
* AURANDRAFT_21998: hypothetical protein [K12399]
* AURANDRAFT_22846: hypothetical protein [K12400]
* AURANDRAFT_36844: hypothetical protein [K12402]
* AURANDRAFT_24131: hypothetical protein [K12403]
* CYP1 (AURANDRAFT_18666): hypothetical protein
* AURANDRAFT_26549: hypothetical protein
* AURANDRAFT_63945: hypothetical protein
